superpathway of fatty acid biosynthesis II (plant)

Organism: Brachypodium distachyon
Source: BrachypodiumCyc table of 20230103 (computationally predicted pathway/genome database)

Reactions in order:
[fatty acid biosynthesis initiation (type II)]
1. acetyl-CoA + a [carboxyl-carrier protein dimer]-N6-carboxybiotinyl-L-lysine => malonyl-CoA + a [biotin carboxyl-carrier-protein dimer]-N6-biotinyl-L-lysine (EC 2.1.3.15; RXN0-5055)
   no enzyme is linked to this step in the database
2. malonyl-CoA + a soluble [acyl-carrier protein] => coenzyme A + a malonyl-[acp] (EC 2.3.1.39; MALONYL-COA-ACP-TRANSACYL-RXN)
   enzyme: [acyl-carrier-protein] S-malonyltransferase, encoded by Bradi1g65140
3. acetyl-CoA + a malonyl-[acp] + H+ => an acetoacetyl-[acp] + coenzyme A + CO2 (EC 2.3.1.180; 2.3.1.180-RXN)
   enzyme: β-ketoacyl-ACP synthase, encoded by Bradi5g23680
[palmitate biosynthesis II (type II fatty acid synthase)]
4. an acetoacetyl-[acp] + NADPH + H+ => a (3R)-3-hydroxybutanoyl-[acp] + NADP+ (EC 1.1.1.100; RXN-9514)
   enzyme: 3-oxoacyl-[acyl-carrier-protein] reductase, encoded by Bradi5g07220, Bradi4g39510, Bradi3g45920, Bradi3g43850, Bradi3g40050
5. a (3R)-3-hydroxybutanoyl-[acp] => H2O + a (2E)-but-2-enoyl-[acp] (EC 4.2.1.59; 4.2.1.58-RXN)
   enzyme: 3-hydroxyacyl-[acyl-carrier-protein] dehydratase, encoded by Bradi3g18306
6. a (2E)-but-2-enoyl-[acp] + NADH + H+ => a butanoyl-[acp] + NAD+ (EC 1.3.1.9; RXN-9657)
   enzyme: enoyl-[acyl-carrier-protein] reductase (NADH), encoded by Bradi3g38730, Bradi1g37040
7. a butanoyl-[acp] + a malonyl-[acp] + H+ => a 3-oxohexanoyl-[acp] + CO2 + a soluble [acyl-carrier protein] (EC 2.3.1.179, 2.3.1.41; RXN-9516)
   no enzyme is linked to this step in the database
8. a 3-oxohexanoyl-[acp] + NADPH + H+ => a (3R)-3-hydroxyhexanoyl-[acp] + NADP+ (EC 1.1.1.100; RXN-9518)
   enzyme: 3-oxoacyl-[acyl-carrier-protein] reductase, encoded by Bradi5g07220, Bradi4g39510, Bradi3g45920, Bradi3g43850, Bradi3g40050
9. a (3R)-3-hydroxyhexanoyl-[acp] => a (2E)-hex-2-enoyl-[acp] + H2O (EC 4.2.1.59; RXN-9520)
   enzyme: 3-hydroxyacyl-[acyl-carrier-protein] dehydratase, encoded by Bradi3g18306
10. a (2E)-hex-2-enoyl-[acp] + NADH + H+ => a hexanoyl-[acp] + NAD+ (EC 1.3.1.9; RXN-9658)
   enzyme: enoyl-[acyl-carrier-protein] reductase (NADH), encoded by Bradi3g38730, Bradi1g37040
11. a hexanoyl-[acp] + a malonyl-[acp] + H+ => a 3-oxooctanoyl-[acp] + CO2 + a soluble [acyl-carrier protein] (EC 2.3.1.179, 2.3.1.41; RXN-9523)
   no enzyme is linked to this step in the database
12. a 3-oxooctanoyl-[acp] + NADPH + H+ => a (3R)-3-hydroxyoctanoyl-[acp] + NADP+ (EC 1.1.1.100; RXN-9524)
   enzyme: 3-oxoacyl-[acyl-carrier-protein] reductase, encoded by Bradi5g07220, Bradi4g39510, Bradi3g45920, Bradi3g43850, Bradi3g40050
13. a (3R)-3-hydroxyoctanoyl-[acp] => a (2E)-oct-2-enoyl-[acp] + H2O (EC 4.2.1.59; 4.2.1.59-RXN)
   enzyme: 3-hydroxyacyl-[acyl-carrier-protein] dehydratase, encoded by Bradi3g18306
14. a (2E)-oct-2-enoyl-[acp] + NADH + H+ => an octanoyl-[acp] + NAD+ (EC 1.3.1.9; RXN-9659)
   enzyme: enoyl-[acyl-carrier-protein] reductase (NADH), encoded by Bradi3g38730, Bradi1g37040
15. an octanoyl-[acp] + a malonyl-[acp] + H+ => a 3-oxodecanoyl-[acp] + CO2 + a soluble [acyl-carrier protein] (EC 2.3.1.179, 2.3.1.41; RXN-9527)
   no enzyme is linked to this step in the database
16. a 3-oxodecanoyl-[acp] + NADPH + H+ => a (3R)-3-hydroxydecanoyl-[acp] + NADP+ (EC 1.1.1.100; RXN-9528)
   enzyme: 3-oxoacyl-[acyl-carrier-protein] reductase, encoded by Bradi5g07220, Bradi4g39510, Bradi3g45920, Bradi3g43850, Bradi3g40050
17. a (3R)-3-hydroxydecanoyl-[acp] => a (2E)-dec-2-enoyl-[acp] + H2O (EC 4.2.1.59; RXN-9655)
   enzyme: 3-hydroxyacyl-[acyl-carrier-protein] dehydratase, encoded by Bradi3g18306
18. a (2E)-dec-2-enoyl-[acp] + NADH + H+ => a decanoyl-[acp] + NAD+ (EC 1.3.1.9; RXN-9660)
   enzyme: enoyl-[acyl-carrier-protein] reductase (NADH), encoded by Bradi3g38730, Bradi1g37040
19. a decanoyl-[acp] + a malonyl-[acp] + H+ => a 3-oxododecanoyl-[acp] + CO2 + a soluble [acyl-carrier protein] (EC 2.3.1.179, 2.3.1.41; RXN-9531)
   no enzyme is linked to this step in the database
20. a 3-oxododecanoyl-[acp] + NADPH + H+ => a (3R)-3-hydroxydodecanoyl-[acp] + NADP+ (EC 1.1.1.100; RXN-9532)
   enzyme: 3-oxoacyl-[acyl-carrier-protein] reductase, encoded by Bradi5g07220, Bradi4g39510, Bradi3g45920, Bradi3g43850, Bradi3g40050
21. a (3R)-3-hydroxydodecanoyl-[acp] => a (2E)-dodec-2-enoyl-[acp] + H2O (EC 4.2.1.59; RXN-9533)
   enzyme: 3-hydroxyacyl-[acyl-carrier-protein] dehydratase, encoded by Bradi3g18306
22. a (2E)-dodec-2-enoyl-[acp] + NADH + H+ => a dodecanoyl-[acp] + NAD+ (EC 1.3.1.9; RXN-9661)
   enzyme: enoyl-[acyl-carrier-protein] reductase (NADH), encoded by Bradi3g38730, Bradi1g37040
23. a dodecanoyl-[acp] + a malonyl-[acp] + H+ => a 3-oxotetradecanoyl-[acp] + CO2 + a soluble [acyl-carrier protein] (EC 2.3.1.41, 2.3.1.179; RXN-9535)
   no enzyme is linked to this step in the database
24. a 3-oxotetradecanoyl-[acp] + NADPH + H+ => a (3R)-3-hydroxytetradecanoyl-[acp] + NADP+ (EC 1.1.1.100; RXN-9536)
   enzyme: 3-oxoacyl-[acyl-carrier-protein] reductase, encoded by Bradi5g07220, Bradi4g39510, Bradi3g45920, Bradi3g43850, Bradi3g40050
25. a (3R)-3-hydroxytetradecanoyl-[acp] => a (2E)-tetradec-2-enoyl-[acp] + H2O (EC 4.2.1.59; RXN-9537)
   enzyme: 3-hydroxyacyl-[acyl-carrier-protein] dehydratase, encoded by Bradi3g18306
26. a (2E)-tetradec-2-enoyl-[acp] + NADH + H+ => a myristoyl-[acp] + NAD+ (EC 1.3.1.9; RXN-9662)
   enzyme: enoyl-[acyl-carrier-protein] reductase (NADH), encoded by Bradi3g38730, Bradi1g37040
27. a myristoyl-[acp] + a malonyl-[acp] + H+ => a 3-oxohexadecanoyl-[acp] + CO2 + a soluble [acyl-carrier protein] (EC 2.3.1.179, 2.3.1.41; RXN-9539)
   enzyme: beta-ketoacyl-[acyl-carrier-protein] synthase II, encoded by Bradi5g11060, Bradi3g07140, Bradi1g46610, Bradi1g19190
28. a 3-oxohexadecanoyl-[acp] + NADPH + H+ => a (3R)-3-hydroxyhexadecanoyl-[acp] + NADP+ (EC 1.1.1.100; RXN-9540)
   enzyme: 3-oxoacyl-[acyl-carrier-protein] reductase, encoded by Bradi5g07220, Bradi4g39510, Bradi3g45920, Bradi3g43850, Bradi3g40050
29. a (3R)-3-hydroxyhexadecanoyl-[acp] => H2O + a (2E)-hexadec-2-enoyl-[acp] (EC 4.2.1.59; 4.2.1.61-RXN)
   enzyme: 3-hydroxyacyl-[acyl-carrier-protein] dehydratase, encoded by Bradi3g18306
30. a (2E)-hexadec-2-enoyl-[acp] + NADH + H+ => a palmitoyl-[acp] + NAD+ (EC 1.3.1.9; RXN-9663)
   enzyme: enoyl-[acyl-carrier-protein] reductase (NADH), encoded by Bradi3g38730, Bradi1g37040
31. a palmitoyl-[acp] + H2O => palmitate + a soluble [acyl-carrier protein] + H+ (EC 3.1.2.14; RXN-9549)
   enzyme: oleoyl-[acyl-carrier-protein] hydrolase, encoded by Bradi5g17840, Bradi4g34500
32. palmitate + coenzyme A + ATP => palmitoyl-CoA + diphosphate + AMP (EC 6.2.1.3; RXN-9623)
   enzyme: long-chain-fatty-acid--CoA ligase, encoded by Bradi5g04760, Bradi3g56045, Bradi3g52350, Bradi3g05750, Bradi2g50557
   enzyme: palmitate-CoA ligase, encoded by Bradi4g44540, Bradi4g42950, Bradi4g41590, Bradi4g26610, Bradi4g24280, Bradi4g16280, Bradi4g08820, Bradi3g03730, Bradi2g45460, Bradi2g38490, Bradi1g48780
33. a dodecanoyl-[acp] + H2O => a soluble [acyl-carrier protein] + laurate + H+ (EC 3.1.2.21; 3.1.2.21-RXN)
   enzyme: dodecanoyl-[acyl-carrier-protein] hydrolase, encoded by Bradi5g17840, Bradi4g34500
   follows step 22
34. laurate + coenzyme A + ATP => lauroyl-CoA + diphosphate + AMP (EC 6.2.1.2, 6.2.1.3; RXN-16393)
   enzyme: medium-chain acyl-CoA ligase, encoded by Bradi1g64640, Bradi1g64630
[stearate biosynthesis II (bacteria and plants)]
35. a palmitoyl-[acp] + malonyl-CoA + H+ => a 3-oxooctadecanoyl-[acp] + CO2 + coenzyme A (EC 2.3.1.41; RXN-9632)
   enzyme: beta-ketoacyl-[acyl-carrier-protein] synthase I, encoded by Bradi5g11060, Bradi3g07140, Bradi1g46610, Bradi1g19190
36. a 3-oxooctadecanoyl-[acp] + NADPH + H+ => a (3R)-3-hydroxyoctadecanoyl-[acp] + NADP+ (EC 1.1.1.100; RXN-9633)
   enzyme: 3-oxoacyl-[acyl-carrier-protein] reductase, encoded by Bradi5g07220, Bradi4g39510, Bradi3g45920, Bradi3g43850, Bradi3g40050
37. a (3R)-3-hydroxyoctadecanoyl-[acp] => a (2E)-octadec-2-enoyl-[acp] + H2O (EC 4.2.1.59; RXN-9634)
   enzyme: 3-hydroxyacyl-[acyl-carrier-protein] dehydratase, encoded by Bradi3g18306
38. a (2E)-octadec-2-enoyl-[acp] + NADH + H+ => a stearoyl-[acp] + NAD+ (EC 1.3.1.9; RXN-9635)
   enzyme: enoyl-[acyl-carrier-protein] reductase (NADH), encoded by Bradi3g38730, Bradi1g37040
39. a stearoyl-[acp] + H2O => stearate + a soluble [acyl-carrier protein] + H+ (EC 3.1.2.14; RXN-9548)
   enzyme: oleoyl-[acyl-carrier-protein] hydrolase, encoded by Bradi5g17840, Bradi4g34500
40. stearate + coenzyme A + ATP => stearoyl-CoA + AMP + diphosphate (EC 6.2.1.3; RXN-16380)
   enzyme: long-chain-fatty-acid--CoA ligase, encoded by Bradi5g04760, Bradi4g44540, Bradi4g42950, Bradi4g41590, Bradi4g26610, Bradi4g24280, Bradi4g16280, Bradi4g08820, Bradi3g56045, Bradi3g52350, Bradi3g05750, Bradi3g03730, Bradi2g50557, Bradi2g45460, Bradi2g38490, Bradi1g48780
[oleate biosynthesis I (plants)]
41. a stearoyl-[acp] + 2 reduced ferredoxin [iron-sulfur] cluster + dioxygen + 2 H+ => an oleoyl-[acp] + 2 oxidized ferredoxin [iron-sulfur] cluster + 2 H2O (EC 1.14.19.2; RXN-7903)
   enzyme: stearoyl-[acyl-carrier-protein] 9-desaturase, encoded by Bradi1g25010, Bradi2g56850, Bradi2g58930, Bradi3g17670, Bradi3g43920, Bradi4g32120, Bradi5g07410
42. an oleoyl-[acp] + H2O => a soluble [acyl-carrier protein] + oleate + H+ (EC 3.1.2.14; 3.1.2.14-RXN)
   enzyme: Oleoyl-[acyl-carrier-protein] hydrolase, encoded by Bradi1g36950, Bradi1g51170, Bradi2g13720, Bradi4g03210, Bradi4g34500
43. oleate + coenzyme A + ATP => oleoyl-CoA + AMP + diphosphate (EC 6.2.1.3; RXN-9644)
   enzyme: long-chain-fatty-acid--CoA ligase, encoded by Bradi5g04760, Bradi3g56045, Bradi3g52350, Bradi3g05750, Bradi2g50557
   enzyme: acyl-CoA synthetase, encoded by Bradi4g44540, Bradi4g42950, Bradi4g41590, Bradi4g26610, Bradi4g24280, Bradi4g16280, Bradi4g08820, Bradi3g03730, Bradi2g45460, Bradi2g38490, Bradi1g48780

Genes (45): Bradi1g65140, Bradi5g23680, Bradi5g07220, Bradi4g39510, Bradi3g45920, Bradi3g43850, Bradi3g40050, Bradi3g18306, Bradi3g38730, Bradi1g37040, Bradi5g11060, Bradi3g07140, Bradi1g46610, Bradi1g19190, Bradi5g17840, Bradi4g34500, Bradi5g04760, Bradi4g44540, Bradi4g42950, Bradi4g41590, Bradi4g26610, Bradi4g24280, Bradi4g16280, Bradi4g08820, Bradi3g56045, Bradi3g52350, Bradi3g05750, Bradi3g03730, Bradi2g50557, Bradi2g45460, Bradi2g38490, Bradi1g48780, Bradi1g64640, Bradi1g64630, Bradi1g25010, Bradi2g56850, Bradi2g58930, Bradi3g17670, Bradi3g43920, Bradi4g32120, Bradi5g07410, Bradi1g36950, Bradi1g51170, Bradi2g13720, Bradi4g03210

Identifier: PWY-5156
Pathway class: Fatty Acid Biosynthesis
Sub-pathways: palmitate biosynthesis II (type II fatty acid synthase); stearate biosynthesis II (bacteria and plants); oleate biosynthesis I (plants); fatty acid biosynthesis initiation (type II)
Evidence in the reference record: computational

Summary (from the reference record of this pathway):
Fatty acid biosynthesis in plants mainly occurs in plastids, although mitochondria are also capable to synthesize fatty acids[PMID 14660674]. The active sites for fatty acid biosynthesis are photosynthetic leaf mesophyll cells, seeds, and oil-accumulating fruits. In plants, the initial condensation of an acetyl group and a malonyl group to give rise to acetoacetyl-ACP is carried out by the condensing enzyme isoform KAS III. The enzyme specifically uses the substrates acetyl-CoA and malonyl-ACP. There is no evidence for the existence, or physiological significance if exists, of a bacterial version of the initial condensation reaction, which utilizes acetyl-ACP and malonyl-ACP[PMID 12624762]. Acetoacetyl-ACP (a beta-ketoacyl-ACP) then enters the elongation cycle, composed of four reactions. One cycle extends the chain length of an acyl-ACP by two carbon units using malonyl-ACP as the carbon donor. The condensing enzyme isoforms KASI and KASII are responsible for elongation steps from C4 to C16, and from C16 to C18, respectively. Unlike their bacterial counterparts, plants KAS I and KAS II do not accept unsaturated acyl-ACP substrates. In most plants, the primary products of the fatty acid elongation cycle are 16:0-ACP and 18:0-ACP. The first double bond is then introduced to 18:0-ACP by delta9 18:0-ACP desaturase, which is ubiquitous to all plants. Additional double bonds are inserted to oleate and palmitate after they are incorporated into lipids (glycolipid desaturation, phospholipid desaturation). Plants also contain very long-chain fatty acids (chain length larger than 18). The additional chain elongation occurs via the very long chain fatty acid biosynthesis pathway (very long chain fatty acid biosynthesis I) located in the ER. Free fatty acids are released from acyl-ACPs and are exported out of plastids.
